Organism: Vidua chalybeata. Proteins placed by automatic annotation (unreviewed entries).

Member: trimethyllysine dioxygenase (EC 1.14.11.8). Genes: Tmlhe (VIDCHA_R13225, A0A851L6N3)
  N(6),N(6),N(6)-trimethyl-L-lysine + 2-oxoglutarate + O2 = (3S)-3-hydroxy-N(6),N(6),N(6)-trimethyl-L-lysine + succinate + CO2 [RHEA:14181]
Member: gamma-butyrobetaine dioxygenase (EC 1.14.11.1). Genes: Bbox1 (VIDCHA_R04009, A0A851L6X5)
  4-(trimethylamino)butanoate + 2-oxoglutarate + O2 = carnitine + succinate + CO2 [RHEA:24028]

Pathway: carnitine biosynthesis (amine and polyamine biosynthesis) in Vidua chalybeata.
